Organism: Takifugu flavidus. Proteins placed by automatic annotation (unreviewed entries).

Member: phosphatidylinositol N-acetylglucosaminyltransferase (EC 2.4.1.198). Genes: D4764_01G0008110 (A0A5C6PQ31)
  a 1,2-diacyl-sn-glycero-3-phospho-(1D-myo-inositol) + UDP-N-acetyl-alpha-D-glucosamine = a 6-(N-acetyl-alpha-D-glucosaminyl)-1-(1,2-diacyl-sn-glycero-3-phospho)-1D-myo-inositol + UDP + H(+) [RHEA:14789]
Other members. Genes: D4764_07G0003680 (A0A5C6MSC2), D4764_07G0003460 (A0A5C6MW61), D4764_04G0011220 (A0A5C6N5X7), D4764_20G0005820 (A0A5C6NKE0), D4764_19G0008260 (A0A5C6NQM0), D4764_17G0005640 (A0A5C6NWX2), D4764_17G0008830 (A0A5C6NZW3), D4764_14G0003880 (A0A5C6P4U8), D4764_14G0001320 (A0A5C6P5R9), D4764_15G0009640 (A0A5C6P5W0), D4764_14G0007310 (A0A5C6P7H7), D4764_01G0021310 (A0A5C6PTD4)

Pathway: glycosylphosphatidylinositol-anchor biosynthesis (glycolipid biosynthesis) in Takifugu flavidus.
